A KEGG organism pathway
Organism: Nitrosococcus halophilus (Prokaryotes > Bacteria > other Gammaproteobacteria > Nitrosococcus)
Projected from a reference pathway through KEGG orthologs, so not all of it need apply to this organism.

Reactions:
* L-Tyrosine => L-Tyrosyl-tRNA(Tyr). ATP + L-Tyrosine + tRNA(Tyr) <=> AMP + Diphosphate + L-Tyrosyl-tRNA(Tyr) (R02918, EC 6.1.1.1). Catalysed by tyrosyl-tRNA synthetase: Nhal_1104.
* L-Alanine => L-Alanyl-tRNA. ATP + L-Alanine + tRNA(Ala) <=> AMP + Diphosphate + L-Alanyl-tRNA (R03038, EC 6.1.1.7). Catalysed by alanyl-tRNA synthetase: Nhal_1120.
* L-Arginine => L-Arginyl-tRNA(Arg). ATP + L-Arginine + tRNA(Arg) <=> AMP + Diphosphate + L-Arginyl-tRNA(Arg) (R03646, EC 6.1.1.19). Catalysed by arginyl-tRNA synthetase: Nhal_0018.
* L-Asparaginyl-tRNA(Asn) => L-Aspartyl-tRNA(Asn). L-Asparaginyl-tRNA(Asn) + L-Glutamate + Orthophosphate + ADP <=> L-Aspartyl-tRNA(Asn) + L-Glutamine + ATP + H2O (R04212, EC 6.3.5.6). Catalysed by aspartyl-tRNA(Asn)/glutamyl-tRNA(Gln) amidotransferase subunit A: Nhal_0566; aspartyl-tRNA(Asn)/glutamyl-tRNA(Gln) amidotransferase subunit B: Nhal_3282; aspartyl-tRNA(Asn)/glutamyl-tRNA(Gln) amidotransferase subunit C: Nhal_0567.
* L-Cysteine => L-Cysteinyl-tRNA(Cys). ATP + L-Cysteine + tRNA(Cys) <=> AMP + Diphosphate + L-Cysteinyl-tRNA(Cys) (R03650, EC 6.1.1.16). Catalysed by cysteinyl-tRNA synthetase: Nhal_0936.
* L-Glutamate => L-Glutamyl-tRNA(Gln). ATP + L-Glutamate + tRNA(Gln) <=> AMP + Diphosphate + L-Glutamyl-tRNA(Gln) (R03651, EC 6.1.1.24). Catalysed by nondiscriminating glutamyl-tRNA synthetase: Nhal_0935.
* Glutaminyl-tRNA => L-Glutamyl-tRNA(Gln). Glutaminyl-tRNA + L-Glutamate + Orthophosphate + ADP <=> L-Glutamyl-tRNA(Gln) + L-Glutamine + ATP + H2O (R03905, EC 6.3.5.7). Catalysed by aspartyl-tRNA(Asn)/glutamyl-tRNA(Gln) amidotransferase subunit A: Nhal_0566; aspartyl-tRNA(Asn)/glutamyl-tRNA(Gln) amidotransferase subunit B: Nhal_3282; aspartyl-tRNA(Asn)/glutamyl-tRNA(Gln) amidotransferase subunit C: Nhal_0567.
* Glycine => Glycyl-tRNA(Gly). ATP + Glycine + tRNA(Gly) <=> AMP + Diphosphate + Glycyl-tRNA(Gly) (R03654, EC 6.1.1.14). Catalysed by glycyl-tRNA synthetase alpha chain: Nhal_0218; glycyl-tRNA synthetase beta chain: Nhal_0219.
* L-Histidine => L-Histidyl-tRNA(His). ATP + L-Histidine + tRNA(His) <=> AMP + Diphosphate + L-Histidyl-tRNA(His) (R03655, EC 6.1.1.21). Catalysed by histidyl-tRNA synthetase: Nhal_1095.
* L-Isoleucine => L-Isoleucyl-tRNA(Ile). ATP + L-Isoleucine + tRNA(Ile) <=> AMP + Diphosphate + L-Isoleucyl-tRNA(Ile) (R03656, EC 6.1.1.5). Catalysed by isoleucyl-tRNA synthetase: Nhal_0903.
* L-Leucine => L-Leucyl-tRNA. ATP + L-Leucine + tRNA(Leu) <=> AMP + Diphosphate + L-Leucyl-tRNA (R03657, EC 6.1.1.4). Catalysed by leucyl-tRNA synthetase: Nhal_0537.
* L-Lysine => L-Lysyl-tRNA. ATP + L-Lysine + tRNA(Lys) <=> AMP + Diphosphate + L-Lysyl-tRNA (R03658, EC 6.1.1.6). Catalysed by lysyl-tRNA synthetase, class II: Nhal_2437.
* L-Methionine => L-Methionyl-tRNA. ATP + L-Methionine + tRNA(Met) <=> AMP + Diphosphate + L-Methionyl-tRNA (R03659, EC 6.1.1.10). Catalysed by methionyl-tRNA synthetase: Nhal_2751.
* L-Methionyl-tRNA + 10-Formyltetrahydrofolate <=> Tetrahydrofolate + N-Formylmethionyl-tRNA (R03940, EC 2.1.2.9). Catalysed by methionyl-tRNA formyltransferase: Nhal_3817.
* L-Phenylalanine => L-Phenylalanyl-tRNA(Phe). ATP + L-Phenylalanine + tRNA(Phe) <=> AMP + Diphosphate + L-Phenylalanyl-tRNA(Phe) (R03660, EC 6.1.1.20). Catalysed by phenylalanyl-tRNA synthetase alpha chain: Nhal_3204; phenylalanyl-tRNA synthetase beta chain: Nhal_3203.
* L-Proline => L-Prolyl-tRNA(Pro). ATP + L-Proline + tRNA(Pro) <=> AMP + Diphosphate + L-Prolyl-tRNA(Pro) (R03661, EC 6.1.1.15). Catalysed by prolyl-tRNA synthetase: Nhal_1090.
* L-Serine => L-Seryl-tRNA(Ser). ATP + L-Serine + tRNA(Ser) <=> AMP + Diphosphate + L-Seryl-tRNA(Ser) (R03662, EC 6.1.1.11). Catalysed by seryl-tRNA synthetase: Nhal_3577.
* L-Threonine => L-Threonyl-tRNA(Thr). ATP + L-Threonine + tRNA(Thr) <=> AMP + Diphosphate + L-Threonyl-tRNA(Thr) (R03663, EC 6.1.1.3). Catalysed by threonyl-tRNA synthetase: Nhal_3208.
* L-Tryptophan => L-Tryptophanyl-tRNA(Trp). ATP + L-Tryptophan + tRNA(Trp) <=> AMP + Diphosphate + L-Tryptophanyl-tRNA(Trp) (R03664, EC 6.1.1.2). Catalysed by tryptophanyl-tRNA synthetase: Nhal_3575.
* L-Valine => L-Valyl-tRNA(Val). ATP + L-Valine + tRNA(Val) <=> AMP + Diphosphate + L-Valyl-tRNA(Val) (R03665, EC 6.1.1.9). Catalysed by valyl-tRNA synthetase: Nhal_2070.
* L-Aspartate => L-Aspartyl-tRNA(Asp). tRNA(Asp) + L-Aspartate + ATP <=> L-Aspartyl-tRNA(Asp) + Diphosphate + AMP (R05577, EC 6.1.1.12). Catalysed by aspartyl-tRNA synthetase: Nhal_3857.
* L-Glutamate => L-Glutamyl-tRNA(Glu). tRNA(Glu) + L-Glutamate + ATP <=> L-Glutamyl-tRNA(Glu) + Diphosphate + AMP (R05578, EC 6.1.1.17, 6.1.1.24). Catalysed by glutamyl-tRNA synthetase: Nhal_3867; nondiscriminating glutamyl-tRNA synthetase: Nhal_0935.
* L-Serine => L-Seryl-tRNA(Sec). ATP + L-Serine + tRNA(Sec) <=> AMP + Diphosphate + L-Seryl-tRNA(Sec) (R08218, EC 6.1.1.11). Catalysed by seryl-tRNA synthetase: Nhal_3577.

Other genes on the map:
* Nhal_R0020: tRNA-Ala [K14218]
* Nhal_R0008: tRNA-Ala [K14218]
* Nhal_R0031: tRNA-Ala [K14218]
* Nhal_R0007: tRNA-Arg [K14219]
* Nhal_R0047: tRNA-Arg [K14219]
* Nhal_R0013: tRNA-Arg [K14219]
* Nhal_R0024: tRNA-Arg [K14219]
* Nhal_R0046: tRNA-Asn [K14220]
* Nhal_R0010: tRNA-Asp [K14221]
* Nhal_R0041: tRNA-Cys [K14222]
* Nhal_R0049: tRNA-Gln [K14223]
* Nhal_R0055: tRNA-Gln [K14223]
* Nhal_R0030: tRNA-Glu [K14224]
* Nhal_R0017: tRNA-Glu [K14224]
* Nhal_R0034: tRNA-Gly [K14225]
* Nhal_R0043: tRNA-Gly [K14225]
* Nhal_R0040: tRNA-Gly [K14225]
* Nhal_R0014: tRNA-His [K14226]
* Nhal_R0019: tRNA-Ile [K14227]
* Nhal_R0050: tRNA-Leu [K14228]
* Nhal_R0028: tRNA-Leu [K14228]
* Nhal_R0042: tRNA-Leu [K14228]
* Nhal_R0005: tRNA-Leu [K14228]
* Nhal_R0004: tRNA-Lys [K14229]
* Nhal_R0015: tRNA-Lys [K14229]
* Nhal_R0054: tRNA-Met [K14230]
* Nhal_R0001: tRNA-Met [K14230]
* Nhal_R0038: tRNA-Met [K14230]
* Nhal_R0003: tRNA-Phe [K14231]
* Nhal_R0012: tRNA-Pro [K14232]
* Nhal_R0044: tRNA-Pro [K14232]
* Nhal_R0002: tRNA-Pro [K14232]
* Nhal_R0048: tRNA-Ser [K14233]
* Nhal_R0023: tRNA-Ser [K14233]
* Nhal_R0029: tRNA-Ser [K14233]
* Nhal_R0052: tRNA-Ser [K14233]
* Nhal_R0035: tRNA-Thr [K14234]
* Nhal_R0039: tRNA-Thr [K14234]
* Nhal_R0037: tRNA-Thr [K14234]
* Nhal_R0036: tRNA-Trp [K14235]
* Nhal_R0033: tRNA-Tyr [K14236]
* Nhal_R0032: tRNA-Val [K14237]
* Nhal_R0009: tRNA-Val [K14237]
* Nhal_R0045: tRNA-Val [K14237]

Name of this pathway: Aminoacyl-tRNA biosynthesis - Nitrosococcus halophilus
KEGG pathway nhl00970
Class: Genetic Information Processing > Translation
